ceramide degradation

Organism: Brassica rapa ssp. Pekinensis
Source: ChinesecabbageCyc enzyme list, placed on PMN pathways by enzyme name (computationally predicted pathway/genome database)

Reactions in order:
1. a ceramide + H2O => a sphingoid base + a fatty acid (EC 3.5.1.23; RXN-11375)
   no enzyme is linked to this step in the database
2. a sphingoid base + ATP => a sphingoid 1-phosphate + ADP + H+ (EC 2.7.1.91; RXN-11376)
   enzyme: sphingoid base kinase, encoded by BRAA03G050380.3.5C, BRAA04G033110.3.5C, BRAA06G032130.3.5C, BRAA08G014760.3.5C, BRAA02G044330.3.5C
3. a sphingoid 1-phosphate => O-phosphoethanolamine + an aldehyde (RXN-11377)
   no enzyme is linked to this step in the database

Genes (5): BRAA03G050380.3.5C, BRAA04G033110.3.5C, BRAA06G032130.3.5C, BRAA08G014760.3.5C, BRAA02G044330.3.5C

Identifier: PWY-6483
Pathway class: Fatty Acid and Lipid Degradation
Evidence in the reference record: computational

Summary (from the reference record of this pathway):
General Background Sphingolipids are ubiquitous cell components present in eukaryotes and bacteria. A sphingolipid molecule is typically composed of a long-chain base (LCB, also known as sphingoid base), an amide linked fatty acyl chain, and a polar head. Ceramides (without a polar head group), glycosylceramides, and glycosylinositolphosphoceramides (GIPCs) are the predominant plant sphingolipids. Sphingomyelin, with phosphocholine as the polar head group, is the major sphingolipid in animals. Yeast contains predominantly inositolphosphoceramides (reviewed in [PMID 20028469]. Some physiological roles of sphingolipids have been determined. Ceramides have been well known as inducers of programmed cell death in animal cells, and the same role was evidenced in plants (reviewed in [PMID 20028469]). In plants, GIPCs are involved in maintaining Golgi and ER integrity, in symbiosis, and function as GPI anchors for proteins (reviewed in [PMID 20028469]). Glycosylsphingolipids play roles in increasing plasma membrane stability, reducing ion permeability and pathogenesis. They were also implicated in chilling and freezing tolerance, as well as drought tolerance in plants (reviewed in [PMID 20028469]). Free LCBs (sphingoids) and phosphorylated LCBs (LCB-Ps, sphingoid 1-phosphates) were implicated as mediators of cellular responses. Like ceramides, LCBs were shown to promote programmed cell death in mammalian and plant cells. LCB-Ps were shown to be signaling intermediates in various cellular responses such as proliferation, differentiation, and cytoskeleton organization (reviewed in [PMID 20028469]). About This Pathway Ceramides are degraded by ceramidases. Ceramidases hydrolyze the N-acyl linkage between the long chain bases and the fatty acyl moieties. Ceramidases have been well characterized from human, yeast and a number of other organisms. The only characterized plant ceramidase is a rice ceramidase which however did not act with any of the predominant plant ceramides in vitro [PMID 18547394]. Expressing the rice ceramidase in a yeast mutant increased the yeast endogenous phytoceramide level, which indicated a reverse ceramidase activity of the rice enzyme. The in planta role of this plant ceramidase is unclear. Free long chain bases liberated from ceramides are further degraded into corresponding aldehydes and a phosphorylethanolamine via the intermediate long chain base 1-phosphates.
